DTTP biosynthesis in Niabella ginsenosidivorans

Class: Pyrimidine metabolism. Proteins placed by automatic annotation (unreviewed entries).

Member: thymidylate synthase (EC 2.1.1.45). Genes: thyA (A8C56_08270, A0A1A9HZZ3)
  dUMP + (6R)-5,10-methylene-5,6,7,8-tetrahydrofolate = 7,8-dihydrofolate + dTMP [RHEA:12104]
